# Pinene, camphor and geraniol degradation - Brucella melitensis bv. 1 16M
KEGG pathway bme00907
Organism: Brucella melitensis bv. 1 16M (Prokaryotes > Bacteria > Alphaproteobacteria > Brucella)
Projected from a reference pathway through KEGG orthologs, so not all of it need apply to this organism.
Class: Metabolism > Metabolism of terpenoids and polyketides

[Reactions]
* 3-Hydroxy-3-(4-methylpent-3-en-1-yl)glutaryl-CoA => 7-Methyl-3-oxo-6-octenoyl-CoA. 3-Hydroxy-3-(4-methylpent-3-en-1-yl)glutaryl-CoA <=> 7-Methyl-3-oxo-6-octenoyl-CoA + Acetate (R08090, EC 4.1.3.4). Catalysed by hydroxymethylglutaryl-CoA lyase: BMEI1926.
* (2E)-5-Methylhexa-2,4-dienoyl-CoA => 3-Hydroxy-5-methylhex-4-enoyl-CoA. (2E)-5-Methylhexa-2,4-dienoyl-CoA + H2O <=> 3-Hydroxy-5-methylhex-4-enoyl-CoA (R08093, EC 4.2.1.17). Catalysed by enoyl-CoA hydratase: BMEI1945, BMEII0214, BMEII1021; 3-hydroxyacyl-CoA dehydrogenase / enoyl-CoA hydratase / 3-hydroxybutyryl-CoA epimerase: BMEII0497.
* 3-Hydroxy-5-methylhex-4-enoyl-CoA => 5-Methyl-3-oxo-4-hexenoyl-CoA. 3-Hydroxy-5-methylhex-4-enoyl-CoA + NAD+ <=> 5-Methyl-3-oxo-4-hexenoyl-CoA + NADH + H+ (R08094, EC 1.1.1.35). Catalysed by 3-hydroxyacyl-CoA dehydrogenase / enoyl-CoA hydratase / 3-hydroxybutyryl-CoA epimerase: BMEII0497.
* cis-2-Methyl-5-isopropylhexa-2,5-dienoyl-CoA => 3-Hydroxy-2,6-dimethyl-5-methylene-heptanoyl-CoA. cis-2-Methyl-5-isopropylhexa-2,5-dienoyl-CoA + H2O <=> 3-Hydroxy-2,6-dimethyl-5-methylene-heptanoyl-CoA (R06411, EC 4.2.1.17). Catalysed by enoyl-CoA hydratase: BMEI1945, BMEII0214, BMEII1021; 3-hydroxyacyl-CoA dehydrogenase / enoyl-CoA hydratase / 3-hydroxybutyryl-CoA epimerase: BMEII0497.
* trans-2-Methyl-5-isopropylhexa-2,5-dienoyl-CoA => 3-Hydroxy-2,6-dimethyl-5-methylene-heptanoyl-CoA. trans-2-Methyl-5-isopropylhexa-2,5-dienoyl-CoA + H2O <=> 3-Hydroxy-2,6-dimethyl-5-methylene-heptanoyl-CoA (R06412, EC 4.2.1.17). Catalysed by enoyl-CoA hydratase: BMEI1945, BMEII0214, BMEII1021; 3-hydroxyacyl-CoA dehydrogenase / enoyl-CoA hydratase / 3-hydroxybutyryl-CoA epimerase: BMEII0497.
